# Mannose type O-glycan biosynthesis - Actinoalloteichus hymeniacidonis
KEGG pathway ahm00515
Organism: Actinoalloteichus hymeniacidonis (Prokaryotes > Bacteria > Actinomycetota > Actinoalloteichus)
Projected from a reference pathway through KEGG orthologs, so not all of it need apply to this organism.
Class: Metabolism > Glycan biosynthesis and metabolism

Reactions
  Dolichyl phosphate D-mannose + [Protein]-L-serine => (Man)1 (Ser/Thr)1. Dolichyl phosphate D-mannose + [Protein]-L-serine <=> Dolichyl phosphate + G13027 (R07620, EC 2.4.1.109). Catalysed by dolichyl-phosphate-mannose-protein mannosyltransferase: TL08_03495.
